A KEGG organism pathway
Organism: Phytohabitans suffuscus (Prokaryotes > Bacteria > Actinomycetota > Phytohabitans)
The steps and any description are KEGG's general ones. This genome's genes are matched to them by orthology.

[Reaction sequence 1]
1. D-Glucose 1-phosphate => dTDP-glucose. dTTP + D-Glucose 1-phosphate <=> Diphosphate + dTDP-glucose (R02328, EC 2.7.7.24). Catalysed by glucose-1-phosphate thymidylyltransferase: rmlA (Psuf_087340).
2. dTDP-glucose => dTDP-4-oxo-6-deoxy-D-glucose. dTDP-glucose <=> dTDP-4-oxo-6-deoxy-D-glucose + H2O (R06513, EC 4.2.1.46). Catalysed by dTDP-glucose 4,6-dehydratase: Psuf_033360, rfbB_1 (Psuf_058120), rfbB_2 (Psuf_087350).
3. dTDP-4-oxo-6-deoxy-D-glucose <=> dTDP-4-dehydro-beta-L-rhamnose (R06514, EC 5.1.3.13). Catalysed by dTDP-4-dehydrorhamnose 3,5-epimerase: rmlC (Psuf_087320).
4. dTDP-4-dehydro-beta-L-rhamnose => dTDP-L-rhamnose. dTDP-L-rhamnose + NADP+ <=> dTDP-4-dehydro-beta-L-rhamnose + NADPH + H+ (R02777, EC 1.1.1.133). Catalysed by dTDP-4-dehydrorhamnose reductase: rfbD (Psuf_087360).

[Reaction sequence 2]
1. UDP-N-acetyl-alpha-D-glucosamine => UDP-2-acetamido-2,6-dideoxy-beta-L-arabino-hexos-4-ulose. UDP-N-acetyl-alpha-D-glucosamine <=> UDP-2-acetamido-2,6-dideoxy-beta-L-arabino-hexos-4-ulose + H2O (R09697, EC 4.2.1.115). Catalysed by UDP-N-acetylglucosamine 4,6-dehydratase: capE (Psuf_011550).
2. UDP-2-acetamido-2,6-dideoxy-beta-L-arabino-hexos-4-ulose <=> UDP-2-acetamido-2,6-dideoxy-beta-L-lyxo-4-hexulose (R12553, EC 1.1.1.367). Catalysed by UDP-2-acetamido-2,6-beta-L-arabino-hexul-4-ose reductase: Psuf_011570.
3. UDP-2-acetamido-2,6-dideoxy-beta-L-lyxo-4-hexulose => UDP-2-acetamido-2,6-dideoxy-beta-L-talose. UDP-2-acetamido-2,6-dideoxy-beta-L-lyxo-4-hexulose + NADPH + H+ <=> UDP-2-acetamido-2,6-dideoxy-beta-L-talose + NADP+ (R12552, EC 1.1.1.367). Catalysed by UDP-2-acetamido-2,6-beta-L-arabino-hexul-4-ose reductase: Psuf_011570.
4. UDP-2-acetamido-2,6-dideoxy-beta-L-talose <=> UDP-N-acetyl-beta-L-fucosamine (R10676, EC 5.1.3.28). Catalysed by UDP-N-acetyl-L-fucosamine synthase: Psuf_011590.

[Reaction sequence 3]
1. D-Fructose 6-phosphate => D-Mannose 6-phosphate. D-Mannose 6-phosphate <=> D-Fructose 6-phosphate (R00772, EC 5.3.1.8). Catalysed by mannose-6-phosphate isomerase: manA_2 (Psuf_083340), manA_1 (Psuf_012170), Psuf_023590.
2. D-Mannose 6-phosphate <=> D-Mannose 1-phosphate (R01818, EC 5.4.2.8). Catalysed by phosphomannomutase: Psuf_025810.
3. D-Mannose 1-phosphate <=> GDP-mannose. GTP + D-Mannose 1-phosphate <=> Diphosphate + GDP-mannose (R00885, EC 2.7.7.13). Catalysed by mannose-1-phosphate guanylyltransferase: Psuf_024100.
4. GDP-mannose => GDP-4-dehydro-6-deoxy-D-mannose. GDP-mannose <=> GDP-4-dehydro-6-deoxy-D-mannose + H2O (R00888, EC 4.2.1.47). Catalysed by GDPmannose 4,6-dehydratase: gmd (Psuf_083460), gmdA (Psuf_011640).
5. GDP-4-dehydro-6-deoxy-D-mannose => GDP-4-amino-4,6-dideoxy-alpha-D-mannose. GDP-4-amino-4,6-dideoxy-alpha-D-mannose + 2-Oxoglutarate <=> GDP-4-dehydro-6-deoxy-D-mannose + L-Glutamate (R10460, EC 2.6.1.102). Catalysed by perosamine synthetase: per (Psuf_011620).

[Further reactions]
* UDP-glucose => UDP-glucuronate. UDP-glucose + H2O + 2 NAD+ <=> UDP-glucuronate + 2 NADH + 2 H+ (R00286, EC 1.1.1.22). Catalysed by UDPglucose 6-dehydrogenase: Psuf_086890, Psuf_024190.
* UDP-N-acetyl-alpha-D-glucosamine => UDP-N-acetyl-2-amino-2-deoxy-D-glucuronate. UDP-N-acetyl-alpha-D-glucosamine + 2 NAD+ + H2O <=> UDP-N-acetyl-2-amino-2-deoxy-D-glucuronate + 2 NADH + 2 H+ (R00421, EC 1.1.1.136). Catalysed by UDP-N-acetyl-D-glucosamine dehydrogenase: Psuf_011490.
* UDP-N-acetyl-D-mannosamine => UDP-N-acetyl-D-mannosaminouronate. UDP-N-acetyl-D-mannosamine + 2 NAD+ + H2O <=> UDP-N-acetyl-D-mannosaminouronate + 2 NADH + 2 H+ (R03317, EC 1.1.1.336). Catalysed by UDP-N-acetyl-D-mannosaminuronic acid dehydrogenase: Psuf_064300, Psuf_046950.
* D-Glucose 1-phosphate <=> UDP-glucose. UTP + D-Glucose 1-phosphate <=> Diphosphate + UDP-glucose (R00289, EC 2.7.7.9). Catalysed by UTP--glucose-1-phosphate uridylyltransferase: Psuf_026750.
* N-Acetyl-alpha-D-glucosamine 1-phosphate => UDP-N-acetyl-alpha-D-glucosamine. UTP + N-Acetyl-alpha-D-glucosamine 1-phosphate <=> Diphosphate + UDP-N-acetyl-alpha-D-glucosamine (R00416, EC 2.7.7.23). Catalysed by bifunctional UDP-N-acetylglucosamine pyrophosphorylase / glucosamine-1-phosphate N-acetyltransferase: Psuf_026380.

[Other genes on the map]
* galE_1 (Psuf_033750): UDP-glucose 4-epimerase GalE [K01784; EC 5.1.3.2]
* Psuf_046930: NAD-dependent epimerase [K01784; EC 5.1.3.2]
* Psuf_064320: NAD-dependent epimerase [K01784; EC 5.1.3.2]
* Psuf_011520: UDP-glucose 4-epimerase-like protein [K01784; EC 5.1.3.2]
* Psuf_026270: hypothetical protein [K01784; EC 5.1.3.2]
* Psuf_027610: hypothetical protein [K01784; EC 5.1.3.2]

This pathway is O-Antigen nucleotide sugar biosynthesis - Phytohabitans suffuscus.
KEGG pathway psuu00541
Class: Metabolism > Glycan biosynthesis and metabolism

[Modules complete in this genome]
* dTDP-L-Rha biosynthesis, Glc-1P => dTDP-L-Rha (M00793)
* UDP-L-FucNAc biosynthesis, UDP-GlcNAc => UDP-L-FucNAc (M00923)
* GDP-D-Rha4N biosynthesis, Fru-6P => GDP-D-Rha4N (M01006)
